Methylglyoxal degradation in Symbiodinium microadriaticum

Class: Secondary metabolite metabolism. Proteins placed by automatic annotation (unreviewed entries).

Sub-pathway: (R)-lactate from methylglyoxal
Step 1 of 2: lactoylglutathione lyase (EC 4.4.1.5). Genes: GLO1 (AK812_SmicGene22210, A0A1Q9DKH4)
  (R)-S-lactoylglutathione = methylglyoxal + glutathione [RHEA:19069]

Not placed at a step:
Other members. Genes: GLO1 (AK812_SmicGene6876, A0A1Q9EPX4)
